# Protein homeostasis > proteolysis > serine-type peptidase activities > S16-class protease (LON)

Organism: Erigeron canadensis
Source: MapMan bin assignment (PLAZA 5.0)

Genes assigned to this bin (8):
- ECA232G0130
- ECA233G5155
- ECA234G1965
- ECA240G3842
- ECA246G3346
- ECA247G0382
- ECA247G3883
- ECA248G2390

Identifier: 19.4.2.4
Parent bin: Protein homeostasis > proteolysis > serine-type peptidase activities
